A KEGG organism pathway
Organism: Tuber melanosporum (Eukaryotes > Fungi > Ascomycetes > Pezizomycetes)
Genes are placed on KEGG's reference pathway by orthology. The organism may not use every step.

Reaction sequence 1
Step 1: Sulfate <=> Adenylyl sulfate. ATP + Sulfate <=> Diphosphate + Adenylyl sulfate (R00529, EC 2.7.7.4). Catalysed by sulfate adenylyltransferase: GSTUM_00002747001.
Step 2: Adenylyl sulfate => 3'-Phosphoadenylyl sulfate. ATP + Adenylyl sulfate <=> ADP + 3'-Phosphoadenylyl sulfate (R00509, EC 2.7.1.25). Catalysed by adenylylsulfate kinase: GSTUM_00003745001.
Step 3: 3'-Phosphoadenylyl sulfate => Sulfite. Thioredoxin + 3'-Phosphoadenylyl sulfate <=> Thioredoxin disulfide + Sulfite + Adenosine 3',5'-bisphosphate (R02021, EC 1.8.4.8). Catalysed by phosphoadenosine phosphosulfate reductase: GSTUM_00001561001, GSTUM_00002663001.
Step 4: Sulfite <=> Hydrogen sulfide. Hydrogen sulfide + 3 NADP+ + 3 H2O <=> Sulfite + 3 NADPH + 3 H+ (R00858, EC 1.8.1.2). Catalysed by sulfite reductase (NADPH) flavoprotein alpha-component: GSTUM_00000610001; sulfite reductase (NADPH) hemoprotein beta-component: GSTUM_00010016001.

Further reactions
O-Acetyl-L-serine + Hydrogen sulfide => L-Cysteine. O-Acetyl-L-serine + Hydrogen sulfide <=> L-Cysteine + Acetate (R00897, EC 2.5.1.47). Catalysed by cysteine synthase: GSTUM_00003830001, GSTUM_00008902001; O-acetylhomoserine/O-acetylserine sulfhydrylase: GSTUM_00009485001.
3'-Phosphoadenylyl sulfate => Adenylyl sulfate. 3'-Phosphoadenylyl sulfate + H2O <=> Adenylyl sulfate + Orthophosphate (R00508, EC 3.1.3.7). Catalysed by 3'(2'), 5'-bisphosphate nucleotidase: GSTUM_00006994001.
Sulfite => Sulfate. Sulfite + Oxygen + H2O <=> Sulfate + Hydrogen peroxide (R00533, EC 1.8.3.1). Catalysed by sulfite oxidase: GSTUM_00003848001.
O-Succinyl-L-homoserine + Hydrogen sulfide => Succinate + L-Homocysteine. O-Succinyl-L-homoserine + Hydrogen sulfide <=> L-Homocysteine + Succinate (R01288, EC 2.5.1.48). Catalysed by cystathionine gamma-synthase: GSTUM_00009043001.
Thiosulfate => Sulfite. Thiosulfate + Cyanide ion <=> Sulfite + Thiocyanate (R01931, EC 2.8.1.1). Catalysed by thiosulfate/3-mercaptopyruvate sulfurtransferase: GSTUM_00000780001.
L-Homoserine => O-Succinyl-L-homoserine. Succinyl-CoA + L-Homoserine <=> CoA + O-Succinyl-L-homoserine (R01777, EC 2.3.1.46). Catalysed by homoserine O-acetyltransferase/O-succinyltransferase: GSTUM_00000943001.

Name of this pathway: Sulfur metabolism - Tuber melanosporum
KEGG pathway tml00920
Class: Metabolism > Energy metabolism

Modules complete in this genome
Assimilatory sulfate reduction, sulfate => H2S (M00176)
